Tyrosine metabolism in Corynebacterium atypicum R2070
Subsystem of EMBL GEMs Corynebacterium atypicum R2070, a genome-scale metabolic model of Corynebacterium atypicum R2070. It holds 3 reactions and 2 genes.
The model file names no subsystems; reactions are grouped by the subsystem or pathway that their identifiers have in BiGG, VMH, KEGG or MetaCyc, so a group may be only a fragment of its pathway.

reaction | equation | compartment | EC | gene rule | PMID
5 carboxymethyl 2 hydroxymuconate delta isomerase | 5-Carboxymethyl-2-hydroxymuconate => 5-Carboxy-2-oxohept-3-enedioate | cytosol | 5.3.3.10 | - | -
2-hydroxyhepta-2,4-diene-1,7-dioate isomerase | 2-Hydroxyhepta-2-4-dienedioate <=> 2-Oxohept-3-ene-1,7-dioate | cytosol | - | WP_038604900.1 | -
2-oxo-hept-3-ene-1,7-dioate hydratase | H2O + 2-Oxohept-3-ene-1,7-dioate => 2,4-Dihydroxyhept-2-enedioate | cytosol | 4.2.1.- | WP_038604755.1 | -

Genes: WP_038604900.1, WP_038604755.1